Organism: Cicer arietinum

Inferred computationally, by protein orthology, from the curated rice pathway; names of forms and residue numbers follow that pathway's proteins.

Steps (the source gives no order; links and order are inferred where one step's product is used by another):

Step 1: Nuclear uptake of JAZ
Reaction: JAZ [cytosol] => JAZ [nucleoplasm]
Where:
  JAZ = any of Ca_17522, Homologues of JAZ (Os03g0180800), Homologues of JAZ (Os03g0180900), Homologues of JAZ (Os03g0684000)
  Homologues of JAZ (Os03g0180800) = any of Ca_15127, Ca_16804, Ca_10431
  Homologues of JAZ (Os03g0180900) = any of Ca_19302, Ca_16157, Ca_03133
  Homologues of JAZ (Os03g0684000) = any of Ca_05292, Ca_01470
Leads to: step 2, step 8

Step 2: JAZ binds MYC like
Reaction: JAZ + Homologues of MYC2 => JAZ/MYC complex
Location: nucleoplasm
Where:
  Homologues of MYC2 = any of Ca_12352, Ca_11514
  JAZ/MYC complex = complex of JAZ, Homologues of MYC2
Leads to: step 3, step 7

Step 3: JAZ/MYC binds NINJA
Reaction: JAZ/MYC complex + NINJA => JAZ/MYC/NINJA complex
Location: nucleoplasm
Where:
  NINJA = any of Homologues of NINJA (Os03g0419100), Ca_17888
  Homologues of NINJA (Os03g0419100) = any of Ca_21092, Ca_18564
  JAZ/MYC/NINJA complex = complex of JAZ/MYC complex, NINJA
Leads to: step 4

Step 4: JAZ/MYC/NINJA binds TPL
Reaction: JAZ/MYC/NINJA complex + TPL/TPR => JAZ/MYC/NINJA/TPL complex
Location: nucleoplasm
Where:
  TPL/TPR = any of Homologues of TPL/TPR1 (Os01g0254100), Homologues of TPL/TPR2
  Homologues of TPL/TPR1 (Os01g0254100) = any of Ca_19166, Ca_02899
  Homologues of TPL/TPR2 = any of Ca_02979, Ca_01125, Ca_03648
  JAZ/MYC/NINJA/TPL complex = complex of JAZ/MYC/NINJA complex, TPL/TPR
Leads to: step 5

Step 5: JAZ/MYC/NINJA/TPL binds HDA19
Reaction: JAZ/MYC/NINJA/TPL complex + Ca_11932 => JAZ/MYC/NINJA/TPL - HDA19
Location: nucleoplasm
Where:
  JAZ/MYC/NINJA/TPL - HDA19 = complex of JAZ/MYC/NINJA/TPL complex, Ca_11932
Leads to: step 6

Step 6: MYC induced transcription of JA induced genes
Reaction: Homologues of MYC2 => MYC induced transcription
Location: nucleoplasm
Inhibitors (-): JAZ/MYC/NINJA/TPL - HDA19

Step 7: Transcription of OsOPR
Reaction: Ca_03151 => Transcription of OsOPR
Location: nucleoplasm
Activated by: Homologues of MYC2
Inhibitors (-): JAZ/MYC complex

Step 8: SLR1 (Os03g0707600) [cytosol] Transcription repression by SLR1 [nucleoplasm]
Reaction: Homologues of SLR1 (Os03g0707600) [cytosol] => Transcription repression by SLR1 [nucleoplasm]
Inhibitors (-): JAZ [nucleoplasm]
Where:
  Homologues of SLR1 (Os03g0707600) = any of Ca_23936, Ca_05046, Ca_08777, Ca_13295

Step 9: Jasmonate conjugation
Reaction: (-)-jasmonate + ATP + L-Ile => Jasmonyl-isoleucine + AMP + PPi
Location: cytosol
Enzyme or catalyst: Jasmonyl-isoleucine synthetase, ligase activity, forming carbon-nitrogen bonds (EC 6.3)
Where:
  L-Ile = L-isoleucine zwitterion
  Jasmonyl-isoleucine = (-)-Jasmonoyl-L-isoleucine
  Jasmonyl-isoleucine synthetase = any of Homologues of JAR1 (Os01g0221100), Ca_07346
  Homologues of JAR1 (Os01g0221100) = any of Ca_21252, Ca_21256, Ca_21255, Ca_01301
Leads to: step 10

Step 10: COI1 binds JA-Ile conjugate
Reaction: Homologues of Os03g0265500 [cytosol] + Jasmonyl-isoleucine [cytosol] => COI1 bound to JA-Ile [cytoplasm]
Where:
  Homologues of Os03g0265500 = any of Ca_12512, Ca_10312
  COI1 bound to JA-Ile = complex of jasmonoyl-isoleucine, Homologues of Os03g0265500
  jasmonoyl-isoleucine = (-)-Jasmonoyl-L-isoleucine
Leads to: step 11

Step 11: Ubiquitination and proteosomal degradation of JAZ
Inputs: JAZ
Location: cytosol
Activated by: COI1 bound to JA-Ile [cytoplasm]

Step 12: Nuclear uptake of JAV1
Reaction: JAV1 [cytosol] => JAV1 [nucleoplasm]
Where:
  JAV1 = any of Ca_08124, Ca_12689
Leads to: step 13

Step 13: JAV1 binds WRKY
Reaction: JAV1 + Homologues of WRKY72 (Os11g0490900) => JAV1 - WRKY
Location: nucleoplasm
Where:
  Homologues of WRKY72 (Os11g0490900) = any of Ca_09628, Ca_13524, Ca_24738
  JAV1 - WRKY = complex of JAV1, Homologues of WRKY72 (Os11g0490900)

Step 14: Ubiquitination and proteosomal degradation of JAV1
Inputs: JAV1
Location: cytosol

Step 15: EIN3/EILI [cytosol] EIN3/EIL1 induced transcription [nucleoplasm]
Reaction: Homologues of EIN3/EILI (Os07g0685700) [cytosol] => EIN3/EIL1 induced transcription [nucleoplasm]
Where:
  Homologues of EIN3/EILI (Os07g0685700) = any of Ca_23745, Ca_15697, Ca_10236, Ca_07534

Step 16: Transcription of PDF 2.1 like
Outputs: Homologues of PDF2.1 Like (Os03g0130300)
Location: nucleoplasm
Activated by: ORA59/ERF Like
Where:
  Homologues of PDF2.1 Like (Os03g0130300) = any of Ca_15857, Ca_15856
  ORA59/ERF Like = any of Homologues of ORA59/ERF Like (Os03g0860100), Ca_00326
  Homologues of ORA59/ERF Like (Os03g0860100) = any of Ca_12081, Ca_07754, Ca_12221, Ca_23170, Ca_12219

Step 17: ORA59/ERF Like [nucleoplasm] upregulation of ERF [nucleoplasm]
Reaction: ORA59/ERF Like => upregulation of ERF
Location: nucleoplasm
Activated by: Homologues of EIN3/EILI (Os07g0685700) [cytosol]

Genes (49): Ca_00326, Ca_01125, Ca_01301, Ca_01470, Ca_02899, Ca_02979, Ca_03133, Ca_03151, Ca_03648, Ca_05046, Ca_05292, Ca_07346, Ca_07534, Ca_07754, Ca_08124, Ca_08777, Ca_09628, Ca_10236, Ca_10312, Ca_10431, Ca_11514, Ca_11932, Ca_12081, Ca_12219, Ca_12221, Ca_12352, Ca_12512, Ca_12689, Ca_13295, Ca_13524, Ca_15127, Ca_15697, Ca_15856, Ca_15857, Ca_16157, Ca_16804, Ca_17522, Ca_17888, Ca_18564, Ca_19166, Ca_19302, Ca_21092, Ca_21252, Ca_21255, Ca_21256, Ca_23170, Ca_23745, Ca_23936, Ca_24738

Pathway: Jasmonic acid signaling
Plant Reactome R-CAR-6787011

Part of: Hormone signaling, transport, and metabolism